Organism: Candidatus Coatesbacteria bacterium, genome GCA_020348885.1 (Other_Bacteria); 2 of 8 orthologous groups of one pathway present.

- CysC, Adenylylsulfate kinase (COG0529; EC 2.7.1.25): JSW52_02995 (UCE27737.1, 200 aa)
- CysE, Serine acetyltransferase (COG1045; EC 2.3.1.30): JSW52_09140 (UCE28440.1, 197 aa)
Not found in this genome: CysN (COG2895), MET3 (COG2046), CysH (COG0175), CysJ (COG0369), CysI (COG0155), CysK (COG0031)

Pathway or system: Cysteine biosynthesis.
